MapMan bin: RNA processing > RNA surveillance > exosome complex > associated co-factor activities > SUPERKILLER (SKI) regulation complex > component SKI8/VIP3
Species: Lupinus albus
Database: MapMan bin assignment (PLAZA 5.0)
Identifier: 16.4.1.2.6.3
Parent bin: RNA processing > RNA surveillance > exosome complex > associated co-factor activities > SUPERKILLER (SKI) regulation complex

Genes assigned to this bin (1):
- Lalb_Chr07g0181001
